Steroid biosynthesis - Mycolicibacterium diernhoferi
KEGG pathway mdf00100
Organism: Mycolicibacterium diernhoferi (Prokaryotes > Bacteria > Actinomycetota > Mycolicibacterium)
Derived from the reference map by orthology, which does not show that the pathway is active here.
Class: Metabolism > Lipid metabolism

Reactions
- Obtusifoliol => 4alpha-Methyl-5alpha-ergosta-8,14,24(28)-trien-3beta-ol. Obtusifoliol + 3 [Reduced NADPH---hemoprotein reductase] + 3 Oxygen <=> 4alpha-Methyl-5alpha-ergosta-8,14,24(28)-trien-3beta-ol + Formate + 3 [Oxidized NADPH---hemoprotein reductase] + 4 H2O (R05731, EC 1.14.14.154). Catalysed by sterol 14alpha-demethylase: K0O62_25075.
- Lanosterol => 4,4-Dimethyl-5alpha-cholesta-8,14,24-trien-3beta-ol. Lanosterol + 3 [Reduced NADPH---hemoprotein reductase] + 3 Oxygen <=> 4,4-Dimethyl-5alpha-cholesta-8,14,24-trien-3beta-ol + Formate + 3 [Oxidized NADPH---hemoprotein reductase] + 4 H2O (R05640, EC 1.14.14.154). Catalysed by sterol 14alpha-demethylase: K0O62_25075.
- Lanosterol => 4,4-Dimethyl-5alpha-cholesta-8,14,24-trien-3beta-ol. Lanosterol + 6 Reduced ferredoxin + 6 H+ + 3 Oxygen <=> 4,4-Dimethyl-5alpha-cholesta-8,14,24-trien-3beta-ol + Formate + 6 Oxidized ferredoxin + 4 H2O (R12323, EC 1.14.15.36). Catalysed by sterol 14alpha-demethylase: K0O62_25075.
